A KEGG organism pathway
Organism: Haloarcula taiwanensis (Prokaryotes > Archaea > Methanobacteriota > Haloarcula)
Derived from the reference map by orthology, which does not show that the pathway is active here.

[Reactions]
1D-myo-Inositol 3-phosphate => myo-Inositol. 1D-myo-Inositol 3-phosphate + H2O <=> myo-Inositol + Orthophosphate (R01187, EC 3.1.3.25). Catalysed by myo-inositol-1(or 4)-monophosphatase: BVU17_07885.
Inositol 1-phosphate => myo-Inositol. Inositol 1-phosphate + H2O <=> myo-Inositol + Orthophosphate (R01185, EC 3.1.3.25). Catalysed by myo-inositol-1(or 4)-monophosphatase: BVU17_07885.
Glycerone phosphate => D-Glyceraldehyde 3-phosphate. D-Glyceraldehyde 3-phosphate <=> Glycerone phosphate (R01015, EC 5.3.1.1). Catalysed by triosephosphate isomerase (TIM): BVU17_05405.
myo-Inositol 4-phosphate => myo-Inositol. myo-Inositol 4-phosphate + H2O <=> myo-Inositol + Orthophosphate (R01186, EC 3.1.3.25). Catalysed by myo-inositol-1(or 4)-monophosphatase: BVU17_07885.

The pathway described above: Inositol phosphate metabolism - Haloarcula taiwanensis
KEGG pathway hta00562
Class: Metabolism > Carbohydrate metabolism
